Protein homeostasis > proteolysis > metallopeptidase activities > M48 families
Chlamydomonas reinhardtii, MapMan bin assignment (PLAZA 5.0)

Identifier: 19.4.5.5
Parent bin: Protein homeostasis > proteolysis > metallopeptidase activities
Child terms with annotated genes: Protein homeostasis > proteolysis > metallopeptidase activities > M48 families > zinc metalloprotease (PGM48) (1); Protein homeostasis > proteolysis > metallopeptidase activities > M48 families > zinc metalloprotease (STE24) (1); Protein homeostasis > proteolysis > metallopeptidase activities > M48 families > zinc metalloprotease (OMA1) (2)

Protein homeostasis > proteolysis > metallopeptidase activities > M48 families > zinc metalloprotease (PGM48) (1):
- CHLRE_14g620150v5 (uncharacterized protein)

Protein homeostasis > proteolysis > metallopeptidase activities > M48 families > zinc metalloprotease (STE24) (1):
CHLRE_07g356150v5

Protein homeostasis > proteolysis > metallopeptidase activities > M48 families > zinc metalloprotease (OMA1) (2):
- CHLRE_06g306650v5 (uncharacterized protein)
- CHLRE_12g552001v5 (uncharacterized protein)
